Lipoprotein biosynthesis (diacylglyceryl transfer) in Methylobacterium gossipiicola

Class: Protein modification. Proteins placed by automatic annotation (unreviewed entries).

Member: phosphatidylglycerol--prolipoprotein diacylglyceryl transferase (EC 2.5.1.145). Genes: lgt (SAMN05192565_10123, A0A1I2QB73)
  L-cysteinyl-[prolipoprotein] + a 1,2-diacyl-sn-glycero-3-phospho-(1'-sn-glycerol) = an S-1,2-diacyl-sn-glyceryl-L-cysteinyl-[prolipoprotein] + sn-glycerol 1-phosphate + H(+) [RHEA:56712]
